Glycolysis in Ostrinia furnacalis

Class: Carbohydrate degradation. Proteins placed by automatic annotation (unreviewed entries).

Sub-pathway: D-glyceraldehyde 3-phosphate and glycerone phosphate from D-glucose
Step 2 of 4: glucose-6-phosphate isomerase (EC 5.3.1.9). Genes: Pgi (A0A0F6PKB4)
  alpha-D-glucose 6-phosphate = beta-D-fructose 6-phosphate [RHEA:11816]

Sub-pathway: pyruvate from D-glyceraldehyde 3-phosphate
Step 1 of 5: glyceraldehyde-3-phosphate dehydrogenase (phosphorylating) (EC 1.2.1.12); glyceraldehyde-3-phosphate dehydrogenase (NAD(P)(+)) (phosphorylating) (EC 1.2.1.59). Genes: A0A0A7BYG7
  D-glyceraldehyde 3-phosphate + phosphate + NAD(+) = (2R)-3-phospho-glyceroyl phosphate + NADH + H(+) [RHEA:10300]

Not placed at a step:
Other members. Genes: L7R382, A0A0A7BYS9
